L-histidine biosynthesis in Acidihalobacter aeolianus

Class: Amino-acid biosynthesis. Proteins placed by automatic annotation (unreviewed entries).

Sub-pathway: L-histidine from 5-phospho-alpha-D-ribose 1-diphosphate
Step 1 of 9: ATP phosphoribosyltransferase (EC 2.4.2.17). Genes: hisG (BJI67_13485, A0A1D8KAI0)
  1-(5-phospho-beta-D-ribosyl)-ATP + diphosphate = 5-phospho-alpha-D-ribose 1-diphosphate + ATP [RHEA:18473]
Step 2 of 9: phosphoribosyl-ATP diphosphatase (EC 3.6.1.31). Genes: hisE (BJI67_14905, A0A1D8KB75)
  1-(5-phospho-beta-D-ribosyl)-ATP + H2O = 1-(5-phospho-beta-D-ribosyl)-5'-AMP + diphosphate + H(+) [RHEA:22828]
Step 3 of 9: phosphoribosyl-AMP cyclohydrolase (EC 3.5.4.19); phosphoribosyl-ATP diphosphatase (EC 3.6.1.31). Genes: hisI (BJI67_14910, A0A1D8KB31)
  1-(5-phospho-beta-D-ribosyl)-5'-AMP + H2O = 1-(5-phospho-beta-D-ribosyl)-5-[(5-phospho-beta-D-ribosylamino)methylideneamino]imidazole-4-carboxamide [RHEA:20049]
  1-(5-phospho-beta-D-ribosyl)-ATP + H2O = 1-(5-phospho-beta-D-ribosyl)-5'-AMP + diphosphate + H(+) [RHEA:22828]
Step 4 of 9: 1-(5-phosphoribosyl)-5-[(5-phosphoribosylamino)methylideneamino]imidazole-4-carboxamide isomerase (EC 5.3.1.16). Genes: hisA (BJI67_14920, A0A1D8KB43)
  1-(5-phospho-beta-D-ribosyl)-5-[(5-phospho-beta-D-ribosylamino)methylideneamino]imidazole-4-carboxamide = 5-[(5-phospho-1-deoxy-D-ribulos-1-ylimino)methylamino]-1-(5-phospho-beta-D-ribosyl)imidazole-4-carboxamide [RHEA:15469]
Step 5 of 9: imidazole glycerol-phosphate synthase (EC 4.3.2.10). Genes: hisF (BJI67_14915, A0A1D8KB44)
  5-[(5-phospho-1-deoxy-D-ribulos-1-ylimino)methylamino]-1-(5-phospho-beta-D-ribosyl)imidazole-4-carboxamide + L-glutamine = D-erythro-1-(imidazol-4-yl)glycerol 3-phosphate + 5-amino-1-(5-phospho-beta-D-ribosyl)imidazole-4-carboxamide + L-glutamate + H(+) [RHEA:24793]
Step 5 of 9: imidazole glycerol-phosphate synthase (EC 4.3.2.10); glutaminase (EC 3.5.1.2). Genes: hisH (BJI67_14925, A0A1D8KB50)
  5-[(5-phospho-1-deoxy-D-ribulos-1-ylimino)methylamino]-1-(5-phospho-beta-D-ribosyl)imidazole-4-carboxamide + L-glutamine = D-erythro-1-(imidazol-4-yl)glycerol 3-phosphate + 5-amino-1-(5-phospho-beta-D-ribosyl)imidazole-4-carboxamide + L-glutamate + H(+) [RHEA:24793]
  L-glutamine + H2O = L-glutamate + NH4(+) [RHEA:15889]
Step 6 of 9: imidazoleglycerol-phosphate dehydratase (EC 4.2.1.19). Genes: hisB (BJI67_14930, A0A1D8KB40)
  D-erythro-1-(imidazol-4-yl)glycerol 3-phosphate = 3-(imidazol-4-yl)-2-oxopropyl phosphate + H2O [RHEA:11040]
Step 7 of 9: histidinol-phosphate transaminase (EC 2.6.1.9). Genes: hisC (BJI67_08755, A0A1D8K862)
  L-histidinol phosphate + 2-oxoglutarate = 3-(imidazol-4-yl)-2-oxopropyl phosphate + L-glutamate [RHEA:23744]
Step 9 of 9: histidinol dehydrogenase (EC 1.1.1.23). Genes: hisD (BJI67_13475, A0A1D8KAF4)
  L-histidinol + 2 NAD(+) + H2O = L-histidine + 2 NADH + 3 H(+) [RHEA:20641]

Not placed at a step:
Other members. Genes: hisZ (BJI67_05230, A0A1D8K6H5)
